MapMan bin: Protein biosynthesis > organelle machinery > plastidial ribosome biogenesis > rRNA maturation > exoribonuclease (RNase R)
Species: Beta vulgaris subsp. vulgaris
Database: MapMan bin assignment (MapMan store resource 534)
Identifier: 17.6.2.1.9
Parent bin: Protein biosynthesis > organelle machinery > plastidial ribosome biogenesis > rRNA maturation

Genes assigned to this bin (1):
- bv5_111780_pkqm
